Pathway: Tryptophan metabolism - Neisseria arctica
KEGG pathway naw00380
Organism: Neisseria arctica (Prokaryotes > Bacteria > Betaproteobacteria > Neisseria)
Derived from the reference map by orthology, which does not show that the pathway is active here.
Class: Metabolism > Amino acid metabolism

Reactions:
* 3-Hydroxyanthranilate => Cinnavalininate. 2 3-Hydroxyanthranilate + 4 Oxygen <=> Cinnavalininate + 2 Superoxide + 2 Hydrogen peroxide + 2 H+ (R02670, EC 1.11.1.6). Catalysed by catalase: LVJ86_01610.
* Indole-3-acetaldehyde => Indole-3-acetate. Indole-3-acetaldehyde + NAD+ + H2O <=> Indole-3-acetate + NADH + H+ (R02678, EC 1.2.1.3). Catalysed by aldehyde dehydrogenase (NAD+): LVJ86_09255.
* (Indol-3-yl)acetamide => Indole-3-acetate. (Indol-3-yl)acetamide + H2O <=> Indole-3-acetate + Ammonia (R03096, EC 3.5.1.4). Catalysed by amidase: LVJ86_08715.
* 2-Oxoadipate => Glutaryl-CoA. 2-Oxoadipate + CoA + NAD+ <=> Glutaryl-CoA + CO2 + NADH + H+ (R01933, EC 1.2.1.-). Catalysed by dihydrolipoyl dehydrogenase: LVJ86_02675, lpdA (LVJ86_04095), lpdA (LVJ86_05120); 2-oxoglutarate dehydrogenase E2 component (dihydrolipoamide succinyltransferase): odhB (LVJ86_04085).
* Acetoacetyl-CoA => Acetyl-CoA. 2 Acetyl-CoA <=> CoA + Acetoacetyl-CoA (R00238, EC 2.3.1.9). Catalysed by acetyl-CoA C-acetyltransferase: LVJ86_04700.
* 5-Hydroxyindoleacetaldehyde => 5-Hydroxyindoleacetate. 5-Hydroxyindoleacetaldehyde + NAD+ + H2O <=> 5-Hydroxyindoleacetate + H+ + NADH (R04903, EC 1.2.1.3). Catalysed by aldehyde dehydrogenase (NAD+): LVJ86_09255.
